Organism: Sphingomonas endophytica. Proteins placed by automatic annotation (unreviewed entries).

Sub-pathway: glycine from L-serine
Step 1 of 1: glycine hydroxymethyltransferase (EC 2.1.2.1). Genes: glyA (NS334_07375, A0A147I4S7)
  (6R)-5,10-methylene-5,6,7,8-tetrahydrofolate + glycine + H2O = (6S)-5,6,7,8-tetrahydrofolate + L-serine [RHEA:15481]

Pathway: glycine biosynthesis (amino-acid biosynthesis) in Sphingomonas endophytica.
